Chromatin organisation > nucleosome remodeling > other chromatin remodeling activities > Rad54-like group > chromatin remodeling factor (RAD54)
Solanum lycopersicum, MapMan bin assignment (PLAZA 5.0)

Identifier: 12.4.8.1.1
Parent bin: Chromatin organisation > nucleosome remodeling > other chromatin remodeling activities > Rad54-like group

Genes assigned to this bin (1):
- LOC101255388 (protein CHROMATIN REMODELING 25)
